Biotin metabolism in Bacillus flexus 27Col1 1E
Subsystem of AGORA2 Bacillus flexus 27Col1 1E, a genome-scale metabolic model of Bacillus flexus 27Col1 1E, version 2.01. It holds 7 reactions and 13 genes.

1. 8-amino-7-oxononanoate synthase, EC 2.3.1.47
   L-alanine + H+ + Pimeloyl-CoA <=> 8-Amino-7-oxononanoate + CO2 + CoA  (cytosol)
   Genes: g.209156.CDS.5615

2. adenosylmethionine-8-amino-7-oxononanoate transaminase, EC 2.6.1.62
   8-Amino-7-oxononanoate + S-Adenosyl-L-methionine <=> S-Adenosyl-4-methylthio-2-oxobutanoate + 7,8-Diaminononanoate  (cytosol)
   Genes: g.209156.CDS.3072 or g.209156.CDS.1727 or g.209156.CDS.1527

3. dethiobiotin synthase, EC 6.3.3.3
   ATP + CO2 + 7,8-Diaminononanoate => ADP + Dethiobiotin + 3 H+ + phosphate  (cytosol)
   Genes: g.209156.CDS.1330

4. Biotin synthase, EC 2.8.1.6
   S-Adenosyl-L-methionine + Dethiobiotin + Sulfur => Biotin + 5-Deoxyadenosine + H+ + L-methionine  (cytosol)
   Genes: g.209156.CDS.5625

5. biotin-[acetyl-CoA-carboxylase] ligase, irreversible, EC 6.2.1.11, 6.3.4.9, 6.3.4.10, 6.3.4.11, 6.3.4.15
   Biotinyl-5-AMP + Diphosphate => ATP + Biotin + H+  (cytosol)
   Genes: g.209156.CDS.638

6. biotin-carboxyl-carrier-protein:carbon-dioxide ligase (ADP-forming)
   Holocarboxylase (biotin covalent bound to Lys residue of apoC) + ATP + Bicarbonate => ADP + Carboxybiotin-carboxyl-carrier protein + H+ + phosphate  (cytosol)
   Genes: g.209156.CDS.638 and g.209156.CDS.638 and (g.209156.CDS.3961 or g.209156.CDS.2132) and (g.209156.CDS.2275 or g.209156.CDS.3841 or g.209156.CDS.1370)

7. Biotinidase (Biotin), EC 3.5.1.12
   Biocytin + H2O => Biotin + L-lysine  (cytosol)
   Genes: g.209156.CDS.1001

Genes: g.209156.CDS.3072, g.209156.CDS.1727, g.209156.CDS.1527, g.209156.CDS.5615, g.209156.CDS.638, g.209156.CDS.3961, g.209156.CDS.2132, g.209156.CDS.2275, g.209156.CDS.3841, g.209156.CDS.1370, g.209156.CDS.1001, g.209156.CDS.5625, g.209156.CDS.1330